Myo-inositol biosynthesis in Massariosphaeria phaeospora

Class: Polyol metabolism. Proteins placed by automatic annotation (unreviewed entries).

Sub-pathway: myo-inositol from D-glucose 6-phosphate
Step 1 of 2: inositol-3-phosphate synthase (EC 5.5.1.4). Genes: BDV95DRAFT_627472 (A0A7C8I8W8)
  D-glucose 6-phosphate = 1D-myo-inositol 3-phosphate [RHEA:10716]
Step 2 of 2: inositol-phosphate phosphatase (EC 3.1.3.25). Genes: BDV95DRAFT_493017 (A0A7C8M958)
  a myo-inositol phosphate + H2O = myo-inositol + phosphate [RHEA:24056]
